MapMan bin: Cell cycle organisation > DNA replication > preinitiation > MCM replicative DNA helicase complex > component MCM2
Species: Zostera marina
Database: MapMan bin assignment (PLAZA 5.0)
Identifier: 13.2.1.2.1
Parent bin: Cell cycle organisation > DNA replication > preinitiation > MCM replicative DNA helicase complex

Genes assigned to this bin (1):
- Zosma01g37960
